EMBL GEMs Prevotella marshii DSM 16973 JCM 13450: NAD Metabolism
Organism: Prevotella marshii DSM 16973 JCM 13450
6 reactions and 4 genes.
The model file names no subsystems; reactions are grouped by the subsystem or pathway that their identifiers have in BiGG, VMH, KEGG or MetaCyc, so a group may be only a fragment of its pathway.

1. Nicotinate-mononucleotide adenylyltransferase, EC 6.3.5.1
   ATP + Deamino-NAD+ + L-Glutamine + H2O -> AMP + L-Glutamate + H+ + NAD+ + Diphosphate  (cytosol)
   Genes: WP_006948257.1

2. Nicotinamide ribonucleotide phosphohydrolase, EC 3.1.3.5
   H2O + NMN -> Phosphate + N Ribosylnicotinamide C11H15N2O5  (cytosol)
   Genes: WP_006949033.1 or WP_006949034.1

3. Purine nucleoside phosphorylase, EC 2.4.2.1
   Phosphate + N Ribosylnicotinamide C11H15N2O5 <-> H+ + Nicotinamide + Alpha-D-Ribose 1-phosphate  (cytosol)
   Genes: WP_006948800.1

4. Nucleotide phosphatase, EC 2.4.2.1
   H+ + Nicotinate + Alpha-D-Ribose 1-phosphate -> Phosphate + Nicotinate D-ribonucleoside  (cytosol)
   Genes: WP_006948800.1

5. Nicotinate D-ribonucleotide synthase (ATP), EC 2.7.1.173
   ATP + Nicotinate D-ribonucleoside -> ADP + H+ + Nicotinate D-ribonucleotide  (cytosol)
   Genes: WP_006949034.1

6. 5'-nucleotidase, EC 3.1.3.5
   H2O + Nicotinate D-ribonucleotide -> Phosphate + Nicotinate D-ribonucleoside  (cytosol)
   Genes: WP_006949033.1